# Nutrient uptake > metal homeostasis > copper > uptake transport

Organism: Setaria italica
Source: MapMan bin assignment (PLAZA 5.0)

Nutrient uptake > metal homeostasis > copper > uptake transport > copper transporter (COPT) (5):
Seita.5G333000, Seita.3G293100, Seita.5G333200, Seita.2G218500, Seita.7G093300

Nutrient uptake > metal homeostasis > copper > uptake transport > copper chaperone (CCH) (2):
Seita.8G110600 Seita.1G179500

Identifier: 25.4.3.2
Parent bin: Nutrient uptake > metal homeostasis > copper
Child terms with annotated genes: Nutrient uptake > metal homeostasis > copper > uptake transport > copper transporter (COPT) (5); Nutrient uptake > metal homeostasis > copper > uptake transport > copper chaperone (CCH) (2)
